Organism: Malus domestica
Source: PlantRegMap (part 7 of 7)
Method: promoter scan with the factor's binding motif, no further support

Genes with the motif in their promoter, continued:
MDP0000338528, MDP0000320429, MDP0000203391, MDP0000371724, MDP0000221702, MDP0000220636, MDP0000165584, MDP0000253997, MDP0000230910, MDP0000175918, MDP0000253287, MDP0000149531, MDP0000465363, MDP0000188276, MDP0000121048, MDP0000602841, MDP0000305853, MDP0000293122, MDP0000218360, MDP0000187471, MDP0000626628, MDP0000198523, MDP0000132802, MDP0000205433, MDP0000132840,
MDP0000457988, MDP0000701561, MDP0000245699, MDP0000792664, MDP0000321763, MDP0000166059, MDP0000141494, MDP0000283710, MDP0000163755, MDP0000193159, MDP0000158717, MDP0000275599, MDP0000252658, MDP0000125333, MDP0000922136, MDP0000169071, MDP0000869399, MDP0000207727, MDP0000297884, MDP0000121526, MDP0000205113, MDP0000604990, MDP0000150310, MDP0000246572, MDP0000589319,
MDP0000210295, MDP0000563591, MDP0000296266, MDP0000623632, MDP0000230215, MDP0000192506, MDP0000569255, MDP0000183239, MDP0000276738, MDP0000171170, MDP0000480422, MDP0000230913, MDP0000231748, MDP0000411365, MDP0000181263, MDP0000232800, MDP0000139148, MDP0000165833, MDP0000134543, MDP0000303675, MDP0000123893, MDP0000193642, MDP0000518347, MDP0000312083, MDP0000200482,
MDP0000154467, MDP0000182395, MDP0000276122, MDP0000440002, MDP0000482160, MDP0000225809, MDP0000180837, MDP0000356583, MDP0000321182, MDP0000230536, MDP0000205497, MDP0000264311, MDP0000857937, MDP0000213946, MDP0000305929, MDP0000195381, MDP0000132263, MDP0000088540, MDP0000924309, MDP0000122273, MDP0000156992, MDP0000270418, MDP0000847771, MDP0000221246, MDP0000139021,
MDP0000479856, MDP0000857661, MDP0000281865, MDP0000694397, MDP0000812430, MDP0000286092, MDP0000320783, MDP0000244018, MDP0000225509, MDP0000802513, MDP0000526341, MDP0000355340, MDP0000265505, MDP0000295920, MDP0000201196, MDP0000354431, MDP0000336024, MDP0000165990, MDP0000316491, MDP0000122540, MDP0000155341, MDP0000136728, MDP0000570024, MDP0000132307, MDP0000658964,
MDP0000763968, MDP0000353975, MDP0000237761, MDP0000266877, MDP0000870264, MDP0000172801, MDP0000282334, MDP0000807776, MDP0000296416, MDP0000089136, MDP0000022745, MDP0000301513, MDP0000214906, MDP0000292704, MDP0000350646, MDP0000620312, MDP0000144747, MDP0000239243, MDP0000136111, MDP0000293711, MDP0000567084, MDP0000125618, MDP0000906115, MDP0000166312, MDP0000278078,
MDP0000271403, MDP0000228800, MDP0000346284, MDP0000198622, MDP0000794936, MDP0000190504, MDP0000887805, MDP0000168683, MDP0000299804, MDP0000293935, MDP0000241227, MDP0000396030, MDP0000236016, MDP0000238910, MDP0000287178, MDP0000132922, MDP0000230425, MDP0000251531, MDP0000751442, MDP0000217006, MDP0000320510, MDP0000145323, MDP0000240183, MDP0000292954, MDP0000746790,
MDP0000160454, MDP0000233318, MDP0000274983, MDP0000284004, MDP0000223257, MDP0000157163, MDP0000358346, MDP0000622972, MDP0000232733, MDP0000935099, MDP0000279655, MDP0000354324, MDP0000232585, MDP0000290781, MDP0000222251, MDP0000940068, MDP0000273188, MDP0000545213, MDP0000605712, MDP0000149492, MDP0000328793, MDP0000308757, MDP0000169759, MDP0000186323, MDP0000516194,
MDP0000152490, MDP0000182948, MDP0000598523, MDP0000321879, MDP0000380530, MDP0000297336, MDP0000241913, MDP0000131133, MDP0000791440, MDP0000821699, MDP0000787137, MDP0000123817, MDP0000917280, MDP0000120308, MDP0000171920, MDP0000410728, MDP0000173477, MDP0000655892, MDP0000156048, MDP0000314667, MDP0000841415, MDP0000146424, MDP0000802997, MDP0000243918, MDP0000172376,
MDP0000902638, MDP0000295782, MDP0000177899, MDP0000231254, MDP0000205873, MDP0000268260, MDP0000584747, MDP0000512466, MDP0000599845, MDP0000297071, MDP0000214334, MDP0000267462, MDP0000137740, MDP0000537361, MDP0000151623, MDP0000232028, MDP0000772373, MDP0000159111, MDP0000728603, MDP0000220179, MDP0000328588, MDP0000362220, MDP0000131669, MDP0000299277, MDP0000277005,
MDP0000319975, MDP0000179036, MDP0000545036, MDP0000149509, MDP0000557597, MDP0000169760, MDP0000136686, MDP0000251966, MDP0000899699, MDP0000630768, MDP0000304358, MDP0000234344, MDP0000316599, MDP0000391355, MDP0000407755, MDP0000173931, MDP0000119565, MDP0000661960, MDP0000141543, MDP0000436308, MDP0000289009, MDP0000281626, MDP0000140002, MDP0000205784, MDP0000275811,
MDP0000169428, MDP0000146604, MDP0000060056, MDP0000789766, MDP0000319079, MDP0000146613, MDP0000154949, MDP0000937193, MDP0000350829, MDP0000355117, MDP0000329194, MDP0000256593, MDP0000257539, MDP0000171953, MDP0000272522, MDP0000729328, MDP0000261230, MDP0000188004, MDP0000283221, MDP0000221752, MDP0000213543, MDP0000736236, MDP0000237640, MDP0000304113, MDP0000225088,
MDP0000197025, MDP0000138887, MDP0000261432, MDP0000282906, MDP0000215194, MDP0000261194, MDP0000154982, MDP0000316675, MDP0000595230, MDP0000788964, MDP0000238262, MDP0000126807, MDP0000421533, MDP0000709705, MDP0000912495, MDP0000183456, MDP0000298866, MDP0000299673, MDP0000357449, MDP0000222555, MDP0000308588, MDP0000654592, MDP0000154918, MDP0000234013, MDP0000283823,
MDP0000895344, MDP0000625989, MDP0000271065, MDP0000298333, MDP0000314321, MDP0000221589, MDP0000587638, MDP0000801503, MDP0000236072, MDP0000948690, MDP0000280911, MDP0000326390, MDP0000247601, MDP0000685255, MDP0000164473, MDP0000241055, MDP0000300696, MDP0000928958, MDP0000142861, MDP0000167870, MDP0000283843, MDP0000165352, MDP0000297820, MDP0000143085, MDP0000603021,
MDP0000155272, MDP0000192940, MDP0000869752, MDP0000316238, MDP0000165206, MDP0000187139, MDP0000138801, MDP0000167597, MDP0000370880, MDP0000193753, MDP0000286974, MDP0000123284, MDP0000400776, MDP0000304784, MDP0000281765, MDP0000191157, MDP0000326727, MDP0000133028, MDP0000171241, MDP0000450791, MDP0000328020, MDP0000126797, MDP0000620276, MDP0000172982, MDP0000744301,
MDP0000286171, MDP0000204933, MDP0000249735, MDP0000018462, MDP0000153001, MDP0000211680, MDP0000288334, MDP0000154359, MDP0000174282, MDP0000250829, MDP0000150094, MDP0000850193, MDP0000229095, MDP0000201460, MDP0000209424, MDP0000308180, MDP0000129787, MDP0000223258, MDP0000446053, MDP0000183195, MDP0000178661, MDP0000255235, MDP0000224607, MDP0000344940, MDP0000633623,
MDP0000300490, MDP0000225175, MDP0000182673, MDP0000543340, MDP0000396817, MDP0000233181, MDP0000906935, MDP0000183700, MDP0000422189, MDP0000655615, MDP0000449615, MDP0000178931, MDP0000134824, MDP0000125413, MDP0000680536, MDP0000272058, MDP0000311317, MDP0000941903, MDP0000314207, MDP0000232116, MDP0000162514, MDP0000197805, MDP0000088431, MDP0000315971, MDP0000259342,
MDP0000504125, MDP0000233321, MDP0000676705, MDP0000358671, MDP0000170865, MDP0000856483, MDP0000458799, MDP0000286135, MDP0000466345, MDP0000525641, MDP0000300955, MDP0000129235, MDP0000129346, MDP0000285765, MDP0000250308, MDP0000349921, MDP0000609876, MDP0000180222, MDP0000168203, MDP0000306215, MDP0000217799, MDP0000937817, MDP0000203948, MDP0000135168, MDP0000572242,
MDP0000230030, MDP0000305547, MDP0000165287, MDP0000343597, MDP0000256258, MDP0000299146, MDP0000198839, MDP0000325733, MDP0000187805, MDP0000211560, MDP0000287834, MDP0000263776, MDP0000207621, MDP0000173893, MDP0000188216, MDP0000883805, MDP0000167016, MDP0000241942, MDP0000729401, MDP0000195122, MDP0000910481, MDP0000825981, MDP0000127777, MDP0000246183, MDP0000863745,
MDP0000702386, MDP0000198290, MDP0000186147, MDP0000609114, MDP0000382840, MDP0000147667, MDP0000186210, MDP0000617016, MDP0000132162, MDP0000316574, MDP0000169312, MDP0000172893, MDP0000249310, MDP0000305272, MDP0000220501, MDP0000716430, MDP0000770418, MDP0000585974, MDP0000263209, MDP0000194307, MDP0000446914, MDP0000174804, MDP0000146112, MDP0000688638, MDP0000250869,
MDP0000251352, MDP0000177127, MDP0000291419, MDP0000179153, MDP0000265461, MDP0000307743, MDP0000220131, MDP0000259640, MDP0000187766, MDP0000357955, MDP0000898079, MDP0000910523, MDP0000174715, MDP0000247896, MDP0000264408, MDP0000280075, MDP0000247820, MDP0000207292, MDP0000232897, MDP0000231179, MDP0000918737, MDP0000239235, MDP0000165726, MDP0000438728, MDP0000897124,
MDP0000228682, MDP0000128085, MDP0000318530, MDP0000687238, MDP0000717680, MDP0000897255, MDP0000134389, MDP0000134882, MDP0000314547, MDP0000311595, MDP0000702277, MDP0000203157, MDP0000262628, MDP0000236620, MDP0000301813, MDP0000447975, MDP0000297664, MDP0000331149, MDP0000158229, MDP0000130987, MDP0000137623, MDP0000179479, MDP0000163539, MDP0000611170, MDP0000866840,
MDP0000211214, MDP0000201597, MDP0000133262, MDP0000132451, MDP0000127499, MDP0000192108, MDP0000728095, MDP0000934489, MDP0000760156, MDP0000209147, MDP0000234905, MDP0000267580, MDP0000167727, MDP0000197348, MDP0000183096, MDP0000695510, MDP0000264614, MDP0000321222, MDP0000164095, MDP0000331309, MDP0000149054, MDP0000468510, MDP0000916486, MDP0000150483, MDP0000235270,
MDP0000191805, MDP0000394158, MDP0000629143, MDP0000321469, MDP0000573178, MDP0000286448, MDP0000565270, MDP0000352124, MDP0000197975, MDP0000135671, MDP0000168681, MDP0000148399, MDP0000233373, MDP0000202929, MDP0000394162, MDP0000296280, MDP0000181892, MDP0000733399, MDP0000801844, MDP0000178921, MDP0000302892, MDP0000074417, MDP0000695252, MDP0000911025, MDP0000305973,
MDP0000320870, MDP0000188450, MDP0000215527, MDP0000193206, MDP0000626382, MDP0000435842, MDP0000129858, MDP0000198300, MDP0000778268, MDP0000441758, MDP0000119725, MDP0000318276, MDP0000229391, MDP0000723155, MDP0000163618, MDP0000184210, MDP0000618296, MDP0000253620, MDP0000155278, MDP0000135634, MDP0000291504, MDP0000217423, MDP0000312266, MDP0000144790, MDP0000259786,
MDP0000277290, MDP0000338282, MDP0000270038, MDP0000188994, MDP0000274723, MDP0000321810, MDP0000145676, MDP0000409645, MDP0000229720, MDP0000635701, MDP0000224741, MDP0000259167, MDP0000268969, MDP0000122785, MDP0000782892, MDP0000387669, MDP0000364961, MDP0000142957, MDP0000185631, MDP0000334585, MDP0000174584, MDP0000171311, MDP0000389745, MDP0000888328, MDP0000172556,
MDP0000234601, MDP0000582374, MDP0000119032, MDP0000149676, MDP0000225231, MDP0000614207, MDP0000291838, MDP0000585860, MDP0000199630, MDP0000302293, MDP0000120008, MDP0000310915, MDP0000809965, MDP0000275743, MDP0000207831, MDP0000401322, MDP0000332383, MDP0000344139, MDP0000869589, MDP0000623204, MDP0000580732, MDP0000216874, MDP0000247185, MDP0000276030, MDP0000752179,
MDP0000285734, MDP0000144448, MDP0000949591, MDP0000153313, MDP0000148645, MDP0000216481, MDP0000132529, MDP0000180922, MDP0000383738, MDP0000341784, MDP0000365508, MDP0000121095, MDP0000128624, MDP0000320551, MDP0000132040, MDP0000309755, MDP0000243056, MDP0000259767, MDP0000216812, MDP0000190843, MDP0000159747, MDP0000151892, MDP0000530222, MDP0000314313, MDP0000568145,
MDP0000217633, MDP0000265404, MDP0000179461, MDP0000192272, MDP0000827762, MDP0000176260, MDP0000369393, MDP0000611654, MDP0000188628, MDP0000790635, MDP0000186012, MDP0000164846, MDP0000119653, MDP0000214674, MDP0000190277, MDP0000654312, MDP0000223397, MDP0000308336, MDP0000822552, MDP0000271775, MDP0000215846, MDP0000188304, MDP0000735747, MDP0000476273, MDP0000597610,
MDP0000158558, MDP0000354168, MDP0000290212, MDP0000212226, MDP0000207774, MDP0000906703, MDP0000206212, MDP0000198217, MDP0000178799, MDP0000167199, MDP0000141262, MDP0000251755, MDP0000931030, MDP0000194114, MDP0000233582, MDP0000614531, MDP0000511528, MDP0000237659, MDP0000357718, MDP0000156478, MDP0000157039, MDP0000158139, MDP0000235029, MDP0000738080, MDP0000184007,
MDP0000254198, MDP0000181245, MDP0000260770, MDP0000251855, MDP0000127503, MDP0000686885, MDP0000302737, MDP0000280497, MDP0000644979, MDP0000297352, MDP0000263877, MDP0000173375, MDP0000244261, MDP0000283767, MDP0000894622, MDP0000320892, MDP0000553140, MDP0000145652, MDP0000128463, MDP0000184623, MDP0000240599, MDP0000161505, MDP0000275011, MDP0000203278, MDP0000321558,
MDP0000325582, MDP0000282000, MDP0000287321, MDP0000159730, MDP0000528666, MDP0000126080, MDP0000170069, MDP0000357883, MDP0000217948, MDP0000258393, MDP0000165931, MDP0000745654, MDP0000249894, MDP0000358636, MDP0000257227, MDP0000907164, MDP0000575906, MDP0000215191, MDP0000144551, MDP0000134341, MDP0000247518, MDP0000196514, MDP0000369726, MDP0000213674, MDP0000315187,
MDP0000126405, MDP0000838100, MDP0000189778, MDP0000928990, MDP0000255505, MDP0000303579, MDP0000146771, MDP0000132608, MDP0000306593, MDP0000210893, MDP0000885010, MDP0000682530, MDP0000392374, MDP0000272980, MDP0000204836, MDP0000240286, MDP0000780012, MDP0000126009, MDP0000131267, MDP0000176618, MDP0000331516, MDP0000408586, MDP0000232655, MDP0000722208, MDP0000235688,
MDP0000181489, MDP0000295473, MDP0000165646, MDP0000315705, MDP0000160924, MDP0000320018, MDP0000850409, MDP0000121583, MDP0000181960, MDP0000320465, MDP0000519742, MDP0000315130, MDP0000179650, MDP0000151484, MDP0000284559, MDP0000172939, MDP0000295695, MDP0000823612, MDP0000290998, MDP0000361180, MDP0000124388, MDP0000357231, MDP0000132595, MDP0000130930, MDP0000214795,
MDP0000181324, MDP0000310638, MDP0000436968, MDP0000246133, MDP0000474570, MDP0000343351, MDP0000261492, MDP0000242006, MDP0000194849, MDP0000243435, MDP0000870155, MDP0000239069, MDP0000731356, MDP0000294836, MDP0000200022, MDP0000183807, MDP0000145846, MDP0000299688, MDP0000315424, MDP0000424447, MDP0000771351, MDP0000281863, MDP0000127856, MDP0000255375, MDP0000190783,
MDP0000479961, MDP0000166016, MDP0000242400, MDP0000378275, MDP0000132885, MDP0000203178, MDP0000212545, MDP0000357403, MDP0000134259, MDP0000263717, MDP0000162178, MDP0000206885, MDP0000232219, MDP0000658332, MDP0000159197, MDP0000281717, MDP0000217973, MDP0000309906, MDP0000339787, MDP0000300274, MDP0000163684, MDP0000827881, MDP0000234528, MDP0000422684, MDP0000504527,
MDP0000703626, MDP0000224390, MDP0000251956, MDP0000173924, MDP0000445370, MDP0000833745, MDP0000253742, MDP0000827741, MDP0000720967, MDP0000179998, MDP0000218204, MDP0000245439, MDP0000305463, MDP0000753623, MDP0000186518, MDP0000249666, MDP0000223010, MDP0000183758, MDP0000249472, MDP0000302319, MDP0000190626, MDP0000123102, MDP0000135529, MDP0000306688, MDP0000319217,
MDP0000589403, MDP0000322056, MDP0000328147, MDP0000172264, MDP0000685413, MDP0000156139, MDP0000303529, MDP0000467244, MDP0000848538, MDP0000601420, MDP0000162482, MDP0000184300, MDP0000671496, MDP0000146396, MDP0000265516, MDP0000853274, MDP0000266003, MDP0000401368, MDP0000204302, MDP0000174030, MDP0000719798, MDP0000205026, MDP0000608720, MDP0000272079, MDP0000178079,
MDP0000878006, MDP0000729114, MDP0000306580, MDP0000318836, MDP0000261128, MDP0000180011, MDP0000243419, MDP0000206298, MDP0000656178, MDP0000401777, MDP0000563659, MDP0000137284, MDP0000293613, MDP0000252855, MDP0000253123, MDP0000178649, MDP0000632666, MDP0000270228, MDP0000532260, MDP0000271707, MDP0000150033, MDP0000290859, MDP0000172863, MDP0000850943, MDP0000312093,
MDP0000254050, MDP0000308219, MDP0000298424, MDP0000320360, MDP0000259977, MDP0000133527, MDP0000667610, MDP0000754267, MDP0000249846, MDP0000194473, MDP0000252884, MDP0000221742, MDP0000193657, MDP0000655848, MDP0000183819, MDP0000126685, MDP0000427753, MDP0000414050, MDP0000813084, MDP0000176370, MDP0000329890, MDP0000497335, MDP0000216688, MDP0000632215, MDP0000754365,
MDP0000136272, MDP0000205030, MDP0000618272, MDP0000200164, MDP0000313762, MDP0000417599, MDP0000302690, MDP0000125709, MDP0000134064, MDP0000167136, MDP0000152414, MDP0000320729, MDP0000245551, MDP0000171364, MDP0000288468, MDP0000300125, MDP0000213088, MDP0000596217, MDP0000250948, MDP0000269497, MDP0000297566, MDP0000375210, MDP0000517882, MDP0000273845, MDP0000287585,
MDP0000270526, MDP0000192432, MDP0000320584, MDP0000267581, MDP0000182344, MDP0000227562, MDP0000934638, MDP0000209592, MDP0000411240, MDP0000129028, MDP0000145314, MDP0000609820, MDP0000160541, MDP0000577455, MDP0000637264, MDP0000480378, MDP0000808066, MDP0000190247, MDP0000156241, MDP0000195120, MDP0000233503, MDP0000155158, MDP0000314916, MDP0000816544, MDP0000687064,
MDP0000150162, MDP0000146673, MDP0000131645, MDP0000175934, MDP0000408791, MDP0000237668, MDP0000262791, MDP0000871411, MDP0000146509, MDP0000292221, MDP0000206092, MDP0000785544, MDP0000191541, MDP0000865078, MDP0000274017, MDP0000360146, MDP0000125141, MDP0000373256, MDP0000733703, MDP0000062066, MDP0000252089, MDP0000208072, MDP0000202051, MDP0000274031, MDP0000133570,
MDP0000294810, MDP0000084184, MDP0000716521, MDP0000291399, MDP0000549234, MDP0000910069, MDP0000225672, MDP0000210560, MDP0000257627, MDP0000532078, MDP0000124535, MDP0000319522, MDP0000245319, MDP0000280938, MDP0000317660, MDP0000308878, MDP0000604089, MDP0000246887, MDP0000257802, MDP0000200864, MDP0000537161, MDP0000166278, MDP0000526829, MDP0000017063, MDP0000128309,
MDP0000255452, MDP0000296964, MDP0000409141, MDP0000831982, MDP0000379910, MDP0000343602, MDP0000341118, MDP0000302471, MDP0000133997, MDP0000147986, MDP0000154128, MDP0000171994, MDP0000616839, MDP0000183226, MDP0000180588, MDP0000196196, MDP0000823144, MDP0000203242, MDP0000913958, MDP0000126524, MDP0000274908, MDP0000212441, MDP0000218802, MDP0000381936, MDP0000232181,
MDP0000224925, MDP0000879238, MDP0000388929, MDP0000573746, MDP0000197483, MDP0000837610, MDP0000219331, MDP0000296890, MDP0000755889, MDP0000288732, MDP0000276760, MDP0000286554, MDP0000313910, MDP0000209739, MDP0000341666, MDP0000155113, MDP0000134702, MDP0000243533, MDP0000149541, MDP0000261087, MDP0000251983, MDP0000251679, MDP0000206109, MDP0000292500, MDP0000525928,
MDP0000342233, MDP0000258483, MDP0000491277, MDP0000208201, MDP0000930111, MDP0000816382, MDP0000125317, MDP0000564884, MDP0000264894, MDP0000214747, MDP0000178426, MDP0000293560, MDP0000179656, MDP0000242413, MDP0000233619, MDP0000855442, MDP0000946378, MDP0000198792, MDP0000556214, MDP0000258914, MDP0000251898, MDP0000153378, MDP0000293614, MDP0000269936, MDP0000321732,
MDP0000156145, MDP0000200511, MDP0000224277, MDP0000280947, MDP0000362071, MDP0000210431, MDP0000464238, MDP0000388529, MDP0000192092, MDP0000229641, MDP0000149973, MDP0000154557, MDP0000937454, MDP0000151354, MDP0000295546, MDP0000148500, MDP0000667089, MDP0000119031, MDP0000248096, MDP0000155034, MDP0000301177, MDP0000209598, MDP0000271903, MDP0000225318, MDP0000932779,
MDP0000195579, MDP0000798964, MDP0000209675, MDP0000416120, MDP0000134856, MDP0000484628, MDP0000128223, MDP0000148820, MDP0000188480, MDP0000173897, MDP0000467241, MDP0000200075, MDP0000365907, MDP0000292545, MDP0000215664, MDP0000204011, MDP0000294941, MDP0000299107, MDP0000310981, MDP0000150532, MDP0000163643, MDP0000273384, MDP0000164116, MDP0000832297, MDP0000274495,
MDP0000143163, MDP0000692031, MDP0000253781, MDP0000150157, MDP0000264412, MDP0000347202, MDP0000478699, MDP0000236325, MDP0000542713, MDP0000753382, MDP0000124233, MDP0000130878, MDP0000737425, MDP0000169661, MDP0000753333, MDP0000191077, MDP0000053169, MDP0000641542, MDP0000135041, MDP0000201281, MDP0000315106, MDP0000452189, MDP0000216608, MDP0000174090, MDP0000843596,
MDP0000725603, MDP0000136652, MDP0000841558, MDP0000272319, MDP0000145765, MDP0000346227, MDP0000178002, MDP0000213757, MDP0000121525, MDP0000231217, MDP0000499661, MDP0000190530, MDP0000632498, MDP0000124220, MDP0000282546, MDP0000162520, MDP0000183868, MDP0000186080, MDP0000039653, MDP0000222759, MDP0000322192, MDP0000252427, MDP0000138215, MDP0000220549, MDP0000313267,
MDP0000227157, MDP0000893254, MDP0000195940, MDP0000258518, MDP0000261377, MDP0000196474, MDP0000442306, MDP0000119738, MDP0000150492, MDP0000151273, MDP0000270854, MDP0000138013, MDP0000383784, MDP0000358798, MDP0000137733, MDP0000735335, MDP0000514717, MDP0000146979, MDP0000318264, MDP0000376704, MDP0000818967, MDP0000310017, MDP0000869126, MDP0000132914, MDP0000302661,
MDP0000128658, MDP0000162458, MDP0000327325, MDP0000290618, MDP0000273477, MDP0000262309, MDP0000311950, MDP0000244304, MDP0000249034, MDP0000140993, MDP0000842189, MDP0000331380, MDP0000202279, MDP0000367711, MDP0000310904, MDP0000310886, MDP0000295151, MDP0000823171, MDP0000709066, MDP0000135244, MDP0000314578, MDP0000253708, MDP0000265875, MDP0000143447, MDP0000192433,
MDP0000037814, MDP0000648218, MDP0000202143, MDP0000612264, MDP0000350949, MDP0000169170, MDP0000141605, MDP0000375826, MDP0000258335, MDP0000148340, MDP0000495405, MDP0000224606, MDP0000123799, MDP0000834642, MDP0000294567, MDP0000320496, MDP0000827871, MDP0000253640, MDP0000344698, MDP0000095375, MDP0000123956, MDP0000246977, MDP0000084203, MDP0000315402, MDP0000172961,
MDP0000372694, MDP0000425135, MDP0000294808, MDP0000887287, MDP0000164581, MDP0000162392, MDP0000346746, MDP0000243152, MDP0000337339, MDP0000786620, MDP0000295452, MDP0000456459, MDP0000926393, MDP0000241249, MDP0000621545, MDP0000466546, MDP0000780947, MDP0000282709, MDP0000268092, MDP0000498180, MDP0000405349, MDP0000187812, MDP0000364258, MDP0000294840, MDP0000237102,
MDP0000257194, MDP0000217467, MDP0000185794, MDP0000177588, MDP0000126570, MDP0000265100, MDP0000134441, MDP0000173537, MDP0000240395, MDP0000273124, MDP0000157824, MDP0000268637, MDP0000175151, MDP0000459936, MDP0000443290, MDP0000250386, MDP0000179333, MDP0000388854, MDP0000666438, MDP0000224162, MDP0000119707, MDP0000232713, MDP0000140187, MDP0000307798, MDP0000119191,
MDP0000244251, MDP0000151904, MDP0000678279, MDP0000682490, MDP0000262186, MDP0000150842, MDP0000199789, MDP0000259496, MDP0000688873, MDP0000230389, MDP0000120832, MDP0000225483, MDP0000223003, MDP0000193898, MDP0000139433, MDP0000696804, MDP0000616011, MDP0000416570, MDP0000317441, MDP0000347080, MDP0000034413, MDP0000310262, MDP0000126842, MDP0000329597, MDP0000261922,
MDP0000197343, MDP0000160288, MDP0000124016, MDP0000286466, MDP0000160102, MDP0000184290, MDP0000197822, MDP0000351376, MDP0000246501, MDP0000295270, MDP0000284973, MDP0000134680, MDP0000322567, MDP0000181826, MDP0000242927, MDP0000369832, MDP0000313757, MDP0000282105, MDP0000133817, MDP0000227161, MDP0000670935, MDP0000325860, MDP0000584350, MDP0000557633, MDP0000256650,
MDP0000429215, MDP0000451624, MDP0000525094, MDP0000460602, MDP0000184887, MDP0000723614, MDP0000574728, MDP0000268451, MDP0000252393, MDP0000804949, MDP0000474363, MDP0000297634, MDP0000245809, MDP0000623607, MDP0000949486, MDP0000226667, MDP0000190553, MDP0000269833, MDP0000124533, MDP0000406864, MDP0000252195, MDP0000207630, MDP0000265046, MDP0000198015, MDP0000288298,
MDP0000725644, MDP0000793071, MDP0000130932, MDP0000355032, MDP0000135890, MDP0000394554, MDP0000292767, MDP0000136086, MDP0000720196, MDP0000298253, MDP0000829503, MDP0000342935, MDP0000362033, MDP0000671884, MDP0000317067, MDP0000246858, MDP0000576110, MDP0000293164, MDP0000199925, MDP0000176810, MDP0000811981, MDP0000195091, MDP0000419196, MDP0000124114, MDP0000191206,
MDP0000205928, MDP0000470441, MDP0000881503, MDP0000782464, MDP0000369242, MDP0000144477, MDP0000014856, MDP0000273948, MDP0000185643, MDP0000204043, MDP0000291260, MDP0000290370, MDP0000486228, MDP0000229587, MDP0000808437, MDP0000212068, MDP0000165339, MDP0000261173, MDP0000230688, MDP0000703247, MDP0000217095, MDP0000939537, MDP0000341397, MDP0000292206, MDP0000152560,
MDP0000711630, MDP0000236472, MDP0000161810, MDP0000360830, MDP0000256847, MDP0000292917, MDP0000530198, MDP0000276235, MDP0000163533, MDP0000296197, MDP0000615281, MDP0000147813, MDP0000576795, MDP0000272055, MDP0000951714, MDP0000141390, MDP0000202156, MDP0000180570, MDP0000280087, MDP0000216053, MDP0000404722, MDP0000289397, MDP0000633848, MDP0000829696, MDP0000330571,
MDP0000217007, MDP0000329524, MDP0000887754, MDP0000402013, MDP0000237588, MDP0000289511, MDP0000460504, MDP0000263230, MDP0000580900, MDP0000209483, MDP0000243454, MDP0000420368, MDP0000358435, MDP0000147129, MDP0000266531, MDP0000319223, MDP0000201049, MDP0000477776, MDP0000205540, MDP0000818047, MDP0000481314, MDP0000296681, MDP0000122766, MDP0000197455, MDP0000302120,
MDP0000313984, MDP0000203493, MDP0000354758, MDP0000793264, MDP0000207160, MDP0000138340, MDP0000178806, MDP0000231072, MDP0000144320, MDP0000122008, MDP0000385217, MDP0000439094, MDP0000275193, MDP0000304650, MDP0000662097, MDP0000500503, MDP0000420192, MDP0000187495, MDP0000250525, MDP0000305007, MDP0000158507, MDP0000897919, MDP0000251253, MDP0000145100, MDP0000681963,
MDP0000241057, MDP0000182376, MDP0000662303, MDP0000162784, MDP0000181768, MDP0000388226, MDP0000609416, MDP0000416548, MDP0000166097, MDP0000268523, MDP0000215780, MDP0000182641, MDP0000277149, MDP0000368715, MDP0000183110, MDP0000136698, MDP0000319457, MDP0000155249, MDP0000168695, MDP0000777008, MDP0000147009, MDP0000279266, MDP0000292029, MDP0000157387, MDP0000573617,
MDP0000495793, MDP0000719559, MDP0000320140, MDP0000202436, MDP0000834854, MDP0000775914, MDP0000241650, MDP0000334397, MDP0000251480, MDP0000550724, MDP0000555329, MDP0000285880, MDP0000193773, MDP0000291802, MDP0000271349, MDP0000223878, MDP0000616079, MDP0000222512, MDP0000235170, MDP0000170618, MDP0000595477, MDP0000257852, MDP0000908011, MDP0000606525, MDP0000754718,
MDP0000214919, MDP0000214215, MDP0000222413, MDP0000899408, MDP0000319279, MDP0000282740, MDP0000252087, MDP0000647311, MDP0000703468, MDP0000824458, MDP0000174103, MDP0000276918, MDP0000131079, MDP0000805363, MDP0000299147, MDP0000503736, MDP0000147418, MDP0000188599, MDP0000691026, MDP0000230991, MDP0000477496, MDP0000143554, MDP0000282492, MDP0000233007, MDP0000609966,
MDP0000036764, MDP0000235118, MDP0000179895, MDP0000146108, MDP0000127852, MDP0000235080, MDP0000199956, MDP0000716501, MDP0000240192, MDP0000169398, MDP0000213896, MDP0000943640, MDP0000204573, MDP0000780769, MDP0000615222, MDP0000173647, MDP0000594765, MDP0000216207, MDP0000341510, MDP0000168308, MDP0000194795, MDP0000212459, MDP0000443439, MDP0000266487, MDP0000227277,
MDP0000135617, MDP0000134505, MDP0000174659, MDP0000668433, MDP0000873893, MDP0000300491, MDP0000197296, MDP0000205786, MDP0000840674, MDP0000346692, MDP0000136839, MDP0000355230, MDP0000340624, MDP0000522996, MDP0000221114, MDP0000307943, MDP0000138957, MDP0000300402, MDP0000163674, MDP0000806266, MDP0000619284, MDP0000213984, MDP0000180266, MDP0000241162, MDP0000195053,
MDP0000164862, MDP0000855903, MDP0000324635, MDP0000282531, MDP0000280855, MDP0000805368, MDP0000156993, MDP0000918514, MDP0000135865, MDP0000527266, MDP0000854535, MDP0000601580, MDP0000635687, MDP0000552353, MDP0000319251, MDP0000213482, MDP0000611302, MDP0000291574, MDP0000569556, MDP0000268316, MDP0000781188, MDP0000044392, MDP0000310220, MDP0000152912, MDP0000161417,
MDP0000183678, MDP0000171440, MDP0000136230, MDP0000224681, MDP0000167947, MDP0000157060, MDP0000170120, MDP0000151871, MDP0000272088, MDP0000184219, MDP0000775116, MDP0000901242, MDP0000183294, MDP0000614624, MDP0000236703, MDP0000203666, MDP0000164576, MDP0000258585, MDP0000355283, MDP0000605426, MDP0000142029, MDP0000286846, MDP0000194844, MDP0000459561, MDP0000253802,
MDP0000124203, MDP0000175922, MDP0000300043, MDP0000298312, MDP0000122193, MDP0000253886, MDP0000168914, MDP0000273230, MDP0000359222, MDP0000238367, MDP0000132789, MDP0000221961, MDP0000124674, MDP0000186537, MDP0000807055, MDP0000127046, MDP0000317572, MDP0000730224, MDP0000133146, MDP0000144084, MDP0000159289, MDP0000353698, MDP0000143621, MDP0000309461, MDP0000314127,
MDP0000218451, MDP0000122126, MDP0000319328, MDP0000239522, MDP0000292367, MDP0000157644, MDP0000515581, MDP0000927247, MDP0000293200, MDP0000151862, MDP0000320212, MDP0000212751, MDP0000165341, MDP0000910561, MDP0000170476, MDP0000269687, MDP0000683899, MDP0000923811, MDP0000288584, MDP0000314369, MDP0000557836, MDP0000258767, MDP0000145525, MDP0000273819, MDP0000341568,
MDP0000214963, MDP0000898442, MDP0000248478, MDP0000275922, MDP0000270853, MDP0000570037, MDP0000427750, MDP0000160980, MDP0000166029, MDP0000244084, MDP0000150879, MDP0000178361, MDP0000266305, MDP0000127773, MDP0000227955, MDP0000260834, MDP0000143488, MDP0000236235, MDP0000935390, MDP0000621646, MDP0000147301, MDP0000240478, MDP0000181150, MDP0000134320, MDP0000120778,
MDP0000162755, MDP0000188955, MDP0000413940, MDP0000182487, MDP0000397306, MDP0000236489, MDP0000122337, MDP0000294568, MDP0000255663, MDP0000182262, MDP0000237927, MDP0000417447, MDP0000252752, MDP0000347336, MDP0000276319, MDP0000273410, MDP0000205294, MDP0000511968, MDP0000308606, MDP0000132202, MDP0000803423, MDP0000245234, MDP0000250688, MDP0000202551, MDP0000172174,
MDP0000596615, MDP0000196430, MDP0000144188, MDP0000693024, MDP0000253214, MDP0000295077, MDP0000233681, MDP0000212813, MDP0000351619, MDP0000137904, MDP0000361424, MDP0000118842, MDP0000868389, MDP0000304945, MDP0000124254, MDP0000891542, MDP0000493355, MDP0000460502, MDP0000276026, MDP0000154994, MDP0000243161, MDP0000853441, MDP0000263610, MDP0000370015, MDP0000322053,
MDP0000169375, MDP0000145499, MDP0000599076, MDP0000463398, MDP0000535127, MDP0000452534, MDP0000613982, MDP0000944576, MDP0000169874, MDP0000200671, MDP0000224531, MDP0000354345, MDP0000229815, MDP0000307117, MDP0000225663, MDP0000255571, MDP0000328704, MDP0000258920, MDP0000289418, MDP0000506346, MDP0000228493, MDP0000232330, MDP0000306302, MDP0000827719, MDP0000183470,
MDP0000184031, MDP0000293828, MDP0000799187, MDP0000285371, MDP0000220028, MDP0000151434, MDP0000474647, MDP0000169208, MDP0000162266, MDP0000125793, MDP0000078033, MDP0000783759, MDP0000175309, MDP0000145027, MDP0000348982, MDP0000320859, MDP0000356392, MDP0000257608, MDP0000798550, MDP0000726120, MDP0000192014, MDP0000787655, MDP0000312058, MDP0000199150, MDP0000211541,
MDP0000293324, MDP0000151033, MDP0000257967, MDP0000263247, MDP0000133840, MDP0000236361, MDP0000232035, MDP0000317974, MDP0000213813, MDP0000277957, MDP0000134329, MDP0000185364, MDP0000233588, MDP0000182779, MDP0000256414, MDP0000425190, MDP0000139628, MDP0000251070, MDP0000682903, MDP0000189749, MDP0000475069, MDP0000172069, MDP0000671726, MDP0000135784, MDP0000688928,
MDP0000234000, MDP0000198665, MDP0000124063, MDP0000297288, MDP0000234849, MDP0000154430, MDP0000230863

Regulon: MDP0000599531 targets
